Ubiquinone biosynthesis in Affinirhizobium straminoryzae

Class: Cofactor biosynthesis. Proteins placed by automatic annotation (unreviewed entries).

Member: 4-hydroxybenzoate polyprenyltransferase (EC 2.5.1.39). Genes: ubiA (FNA46_09260, A0A549TBW8)
  all-trans-octaprenyl diphosphate + 4-hydroxybenzoate = 4-hydroxy-3-(all-trans-octaprenyl)benzoate + diphosphate [RHEA:27782]
Member: 2-methoxy-6-polyprenyl-1,4-benzoquinol methylase (EC 2.1.1.201); demethylmenaquinone methyltransferase (EC 2.1.1.163). Genes: ubiE (FNA46_13965, A0A549T7N3)
  a 2-methoxy-6-(all-trans-polyprenyl)benzene-1,4-diol + S-adenosyl-L-methionine = a 5-methoxy-2-methyl-3-(all-trans-polyprenyl)benzene-1,4-diol + S-adenosyl-L-homocysteine + H(+) [RHEA:28286]
  a 2-demethylmenaquinol + S-adenosyl-L-methionine = a menaquinol + S-adenosyl-L-homocysteine + H(+) [RHEA:42640]
Member: 3-demethylubiquinol 3-O-methyltransferase (EC 2.1.1.64); 2-polyprenyl-6-hydroxyphenol methylase (EC 2.1.1.222). Genes: ubiG (FNA46_19315, A0A549T1V5)
  a 3-demethylubiquinol + S-adenosyl-L-methionine = a ubiquinol + S-adenosyl-L-homocysteine + H(+) [RHEA:44380]
  a 3-(all-trans-polyprenyl)benzene-1,2-diol + S-adenosyl-L-methionine = a 2-methoxy-6-(all-trans-polyprenyl)phenol + S-adenosyl-L-homocysteine + H(+) [RHEA:31411]
Other members. Genes: FNA46_16260 (A0A549T550), ubiB (FNA46_13970, A0A549T7Q1), FNA46_03020 (A0A549TGH5)
